Organism: Fragaria vesca
Source: MapMan bin assignment (PLAZA 5.0)

Component RPSa (2):
FvH4_5g30400 FvH4_6g35470

Component RPS9 (2):
FvH4_5g15210, FvH4_6g48920

Component RPS10 (2):
FvH4_2g15610, FvH4_5g03060

Component RPS11 (3):
FvH4_1g30360, FvH4_2g28364, FvH4_1g01810

Component RPS12 (3):
FvH4_1g01120, FvH4_1g01140, FvH4_6g28730

Component RPS13 (2):
FvH4_7g11600, FvH4_7g28060

Component RPS14 (2):
FvH4_3g05730, FvH4_6g19310

Component RPS15 (4):
FvH4_1g16020, FvH4_2g04890, FvH4_4g02630, FvH4_6g02650

Component RPS15a (3):
FvH4_3g23910, FvH4_3g35110, FvH4_7g21650

Component RPS16 (1):
FvH4_2g05750

Component RPS17 (2):
FvH4_2g13900, FvH4_6g19760

Component RPS2 (1):
FvH4_6g30350

Component RPS18 (2):
FvH4_2g23320, FvH4_4g15530

Component RPS19 (2):
FvH4_6g47110, FvH4_5g14200

Component RPS20 (2):
FvH4_7g28020, FvH4_4g30020

Component RPS21 (2):
FvH4_4g17990, FvH4_6g28030

Component RPS23 (3):
FvH4_5g32110, FvH4_3g33640, FvH4_6g27250

Component RPS24 (3):
FvH4_1g00370, FvH4_2g23340, FvH4_6g03600

Component RPS25 (7):
FvH4_1g21830, FvH4_2g09230, FvH4_3g21050, FvH4_3g25090, FvH4_3g25350, FvH4_5g07911, FvH4_7g07520

Component RPS26 (2):
FvH4_7g25731, FvH4_3g40340

Component RPS27 (3):
FvH4_1g27030, FvH4_4g22340, FvH4_4g22990

Component RPS27a (3):
FvH4_1g25981 FvH4_4g32881 FvH4_1g26012

Component RPS3 (3):
FvH4_1g08300, FvH4_2g31150, FvH4_7g29220

Component RPS28 (3):
FvH4_5g14751, FvH4_2g25780, FvH4_6g21240

Component RPS30 (1):
FvH4_1g10750

Associated component RACK1 (1):
FvH4_5g17060

Component RPS3a (2):
FvH4_4g00850, FvH4_6g03341

Component RPS4 (3):
FvH4_3g13310, FvH4_3g39480, FvH4_7g25090

Component RPS5 (2):
FvH4_2g26500, FvH4_6g21310

Component RPS6 (2):
FvH4_5g36790, FvH4_1g20340

Component RPS7 (2):
FvH4_4g09890, FvH4_5g11920

Component RPS8 (3):
FvH4_3g23850, FvH4_3g23820, FvH4_2g18130

MapMan bin: Protein biosynthesis > ribosome biogenesis > small ribosomal subunit (SSU) > SSU proteome
Identifier: 17.1.3.1
Parent bin: Protein biosynthesis > ribosome biogenesis > small ribosomal subunit (SSU)
Child terms with annotated genes: Protein biosynthesis > ribosome biogenesis > small ribosomal subunit (SSU) > SSU proteome > component RPSa (2); Protein biosynthesis > ribosome biogenesis > small ribosomal subunit (SSU) > SSU proteome > component RPS9 (2); Protein biosynthesis > ribosome biogenesis > small ribosomal subunit (SSU) > SSU proteome > component RPS10 (2); Protein biosynthesis > ribosome biogenesis > small ribosomal subunit (SSU) > SSU proteome > component RPS11 (3); Protein biosynthesis > ribosome biogenesis > small ribosomal subunit (SSU) > SSU proteome > component RPS12 (3); Protein biosynthesis > ribosome biogenesis > small ribosomal subunit (SSU) > SSU proteome > component RPS13 (2); Protein biosynthesis > ribosome biogenesis > small ribosomal subunit (SSU) > SSU proteome > component RPS14 (2); Protein biosynthesis > ribosome biogenesis > small ribosomal subunit (SSU) > SSU proteome > component RPS15 (4); Protein biosynthesis > ribosome biogenesis > small ribosomal subunit (SSU) > SSU proteome > component RPS15a (3); Protein biosynthesis > ribosome biogenesis > small ribosomal subunit (SSU) > SSU proteome > component RPS16 (1); Protein biosynthesis > ribosome biogenesis > small ribosomal subunit (SSU) > SSU proteome > component RPS17 (2); Protein biosynthesis > ribosome biogenesis > small ribosomal subunit (SSU) > SSU proteome > component RPS2 (1); Protein biosynthesis > ribosome biogenesis > small ribosomal subunit (SSU) > SSU proteome > component RPS18 (2); Protein biosynthesis > ribosome biogenesis > small ribosomal subunit (SSU) > SSU proteome > component RPS19 (2); Protein biosynthesis > ribosome biogenesis > small ribosomal subunit (SSU) > SSU proteome > component RPS20 (2); Protein biosynthesis > ribosome biogenesis > small ribosomal subunit (SSU) > SSU proteome > component RPS21 (2); Protein biosynthesis > ribosome biogenesis > small ribosomal subunit (SSU) > SSU proteome > component RPS23 (3); Protein biosynthesis > ribosome biogenesis > small ribosomal subunit (SSU) > SSU proteome > component RPS24 (3); Protein biosynthesis > ribosome biogenesis > small ribosomal subunit (SSU) > SSU proteome > component RPS25 (7); Protein biosynthesis > ribosome biogenesis > small ribosomal subunit (SSU) > SSU proteome > component RPS26 (2); Protein biosynthesis > ribosome biogenesis > small ribosomal subunit (SSU) > SSU proteome > component RPS27 (3); Protein biosynthesis > ribosome biogenesis > small ribosomal subunit (SSU) > SSU proteome > component RPS27a (3); Protein biosynthesis > ribosome biogenesis > small ribosomal subunit (SSU) > SSU proteome > component RPS3 (3); Protein biosynthesis > ribosome biogenesis > small ribosomal subunit (SSU) > SSU proteome > component RPS28 (3); Protein biosynthesis > ribosome biogenesis > small ribosomal subunit (SSU) > SSU proteome > component RPS30 (1); Protein biosynthesis > ribosome biogenesis > small ribosomal subunit (SSU) > SSU proteome > associated component RACK1 (1); Protein biosynthesis > ribosome biogenesis > small ribosomal subunit (SSU) > SSU proteome > component RPS3a (2); Protein biosynthesis > ribosome biogenesis > small ribosomal subunit (SSU) > SSU proteome > component RPS4 (3); Protein biosynthesis > ribosome biogenesis > small ribosomal subunit (SSU) > SSU proteome > component RPS5 (2); Protein biosynthesis > ribosome biogenesis > small ribosomal subunit (SSU) > SSU proteome > component RPS6 (2); Protein biosynthesis > ribosome biogenesis > small ribosomal subunit (SSU) > SSU proteome > component RPS7 (2); Protein biosynthesis > ribosome biogenesis > small ribosomal subunit (SSU) > SSU proteome > component RPS8 (3)
